Organism: Vibrio pectenicida. Proteins placed by automatic annotation (unreviewed entries).

Sub-pathway: 1-deoxy-D-xylulose 5-phosphate from D-glyceraldehyde 3-phosphate and pyruvate
Step 1 of 1: 1-deoxy-D-xylulose-5-phosphate synthase (EC 2.2.1.7). Genes: dxs (EJA03_13065, A0A427U1T7)
  D-glyceraldehyde 3-phosphate + pyruvate + H(+) = 1-deoxy-D-xylulose 5-phosphate + CO2 [RHEA:12605]

Pathway: 1-deoxy-D-xylulose 5-phosphate biosynthesis (metabolic intermediate biosynthesis) in Vibrio pectenicida.
